Lipid IV(A) biosynthesis in Gluconobacter aidae

Class: Glycolipid biosynthesis. Proteins placed by automatic annotation (unreviewed entries).

Sub-pathway: lipid IV(A) from (3R)-3-hydroxytetradecanoyl-[acyl-carrier-protein] and UDP-N-acetyl-alpha-D-glucosamine
Step 2 of 6: UDP-3-O-acyl-N-acetylglucosamine deacetylase (EC 3.5.1.108). Genes: lpxC (GFJ39_00265, A0A7X1VLJ7)
  a UDP-3-O-[(3R)-3-hydroxyacyl]-N-acetyl-alpha-D-glucosamine + H2O = a UDP-3-O-[(3R)-3-hydroxyacyl]-alpha-D-glucosamine + acetate [RHEA:67816]
Step 6 of 6: tetraacyldisaccharide 4'-kinase (EC 2.7.1.130). Genes: lpxK (GFJ39_03250, A0A7X1SPB2)
  a lipid A disaccharide + ATP = a lipid IVA + ADP + H(+) [RHEA:67840]
